Purine salvage in Candidatus Korarchaeum cryptofilum OPF8

Genome GCF_000019605.1 (Other_Archaea); 4 of 5 orthologous groups present.

- DeoD, Purine-nucleoside phosphorylase (COG0813; EC 2.4.2.1): KCR_RS03655 (WP_052568166.1, 93 aa)
  (1) a purine D-ribonucleoside + phosphate = a purine nucleobase + alpha-D-ribose 1-phosphate. (2) a purine 2'-deoxy-D-ribonucleoside + phosphate = a purine nucleobase + 2-deoxy-alpha-D-ribose 1-phosphate
- XapA, Purine nucleoside phosphorylase (COG0005; EC 2.4.2.1): KCR_RS07870 (WP_012310145.1, 270 aa)
  (1) a purine D-ribonucleoside + phosphate = a purine nucleobase + alpha-D-ribose 1-phosphate. (2) a purine 2'-deoxy-D-ribonucleoside + phosphate = a purine nucleobase + 2-deoxy-alpha-D-ribose 1-phosphate
- Apt, Adenine/guanine phosphoribosyltransferases (COG0503; EC 2.4.2.7): KCR_RS01825 (WP_012309006.1, 248 aa), KCR_RS02035 (WP_012309048.1, 243 aa), KCR_RS02040 (WP_320408912.1, 215 aa)
  AMP + diphosphate = 5-phospho-alpha-D-ribose 1-diphosphate + adenine
- Hpt1, Hypoxanthine phosphoribosyltransferase (COG2236; EC  2.4.2.8;EC 2.4.2.22): KCR_RS06380 (WP_012309880.1, 191 aa)
  IMP + diphosphate = hypoxanthine + 5-phospho-alpha-D-ribose 1-diphosphate; XMP + diphosphate = xanthine + 5-phospho-alpha-D-ribose 1-diphosphate
Not found in this genome: HptA (COG0634)
